Myo-inositol degradation into D-glucuronate in Oryctes borbonicus

Class: Polyol metabolism. Proteins placed by automatic annotation (unreviewed entries).

Sub-pathway: D-glucuronate from myo-inositol
Step 1 of 1: inositol oxygenase (EC 1.13.99.1). Genes: AMK59_6552 (A0A0T6AUM3)
  myo-inositol + O2 = D-glucuronate + H2O + H(+) [RHEA:23696]
